Phosphatidylethanolamine biosynthesis in Metschnikowia pulcherrima

Class: Phospholipid metabolism. Proteins placed by automatic annotation (unreviewed entries).

Sub-pathway: phosphatidylethanolamine from CDP-diacylglycerol
Step 1 of 2: CDP-diacylglycerol--serine O-phosphatidyltransferase (EC 2.7.8.8). Genes: HF325_003668 (A0A8H7GSV4)
  a CDP-1,2-diacyl-sn-glycerol + L-serine = a 1,2-diacyl-sn-glycero-3-phospho-L-serine + CMP + H(+) [RHEA:16913]
Step 2 of 2: phosphatidylserine decarboxylase (EC 4.1.1.65). Genes: PSD2 (HF325_006361, A0A8H7L8B2), PSD1 (HF325_000872, A0A8H7LF82)
  a 1,2-diacyl-sn-glycero-3-phospho-L-serine + H(+) = a 1,2-diacyl-sn-glycero-3-phosphoethanolamine + CO2 [RHEA:20828]

Not placed at a step:
Other members. Genes: HF325_000107 (A0A8H7LEH2)
